A KEGG organism pathway
Organism: Staphylococcus hominis (Prokaryotes > Bacteria > Bacilli > Staphylococcus)
Projected from a reference pathway through KEGG orthologs, so not all of it need apply to this organism.

[Reaction sequence 1]
1) Phosphoenolpyruvate + D-Erythrose 4-phosphate => 2-Dehydro-3-deoxy-D-arabino-heptonate 7-phosphate. Phosphoenolpyruvate + D-Erythrose 4-phosphate + H2O <=> 2-Dehydro-3-deoxy-D-arabino-heptonate 7-phosphate + Orthophosphate (R01826, EC 2.5.1.54). Catalysed by 3-deoxy-7-phosphoheptulonate synthase / chorismate mutase: aroF (EGX58_09415).
2) 2-Dehydro-3-deoxy-D-arabino-heptonate 7-phosphate => 3-Dehydroquinate. 2-Dehydro-3-deoxy-D-arabino-heptonate 7-phosphate <=> 3-Dehydroquinate + Orthophosphate (R03083, EC 4.2.3.4). Catalysed by 3-dehydroquinate synthase: EGX58_10610.
3) 3-Dehydroquinate <=> 3-Dehydroshikimate. 3-Dehydroquinate <=> 3-Dehydroshikimate + H2O (R03084, EC 4.2.1.10). Catalysed by 3-dehydroquinate dehydratase I: EGX58_02290.
4) 3-Dehydroshikimate <=> Shikimate. Shikimate + NADP+ <=> 3-Dehydroshikimate + NADPH + H+ (R02413, EC 1.1.1.25). Catalysed by shikimate dehydrogenase: aroE (EGX58_10025).
5) Shikimate => Shikimate 3-phosphate. ATP + Shikimate <=> ADP + Shikimate 3-phosphate (R02412, EC 2.7.1.71). Catalysed by shikimate kinase: EGX58_10310.
6) Shikimate 3-phosphate <=> 5-O-(1-Carboxyvinyl)-3-phosphoshikimate. Phosphoenolpyruvate + Shikimate 3-phosphate <=> Orthophosphate + 5-O-(1-Carboxyvinyl)-3-phosphoshikimate (R03460, EC 2.5.1.19). Catalysed by 3-phosphoshikimate 1-carboxyvinyltransferase: aroA (EGX58_10615).
7) 5-O-(1-Carboxyvinyl)-3-phosphoshikimate => Chorismate. 5-O-(1-Carboxyvinyl)-3-phosphoshikimate <=> Chorismate + Orthophosphate (R01714, EC 4.2.3.5). Catalysed by chorismate synthase: EGX58_10605.

[Reaction sequence 2]
1) Chorismate => Anthranilate. Chorismate + Ammonia <=> Anthranilate + Pyruvate + H2O (R00985, EC 4.1.3.27). Catalysed by anthranilate synthase component I: EGX58_11020; anthranilate synthase component II: EGX58_11015. Alternatively: Chorismate + L-Glutamine <=> Anthranilate + Pyruvate + L-Glutamate (R00986, EC 4.1.3.27). Catalysed by anthranilate synthase component I: EGX58_11020; anthranilate synthase component II: EGX58_11015.
2) Anthranilate <=> N-(5-Phospho-D-ribosyl)anthranilate. N-(5-Phospho-D-ribosyl)anthranilate + Diphosphate <=> Anthranilate + 5-Phospho-alpha-D-ribose 1-diphosphate (R01073, EC 2.4.2.18). Catalysed by anthranilate phosphoribosyltransferase: trpD (EGX58_11010).
3) N-(5-Phospho-D-ribosyl)anthranilate <=> 1-(2-Carboxyphenylamino)-1-deoxy-D-ribulose 5-phosphate (R03509, EC 5.3.1.24). Catalysed by phosphoribosylanthranilate isomerase: EGX58_11000.
4) 1-(2-Carboxyphenylamino)-1-deoxy-D-ribulose 5-phosphate <=> Indoleglycerol phosphate. 1-(2-Carboxyphenylamino)-1-deoxy-D-ribulose 5-phosphate <=> Indoleglycerol phosphate + CO2 + H2O (R03508, EC 4.1.1.48). Catalysed by indole-3-glycerol phosphate synthase: trpC (EGX58_11005).
5) Indoleglycerol phosphate <=> L-Tryptophan. L-Serine + Indoleglycerol phosphate <=> L-Tryptophan + D-Glyceraldehyde 3-phosphate + H2O (R02722, EC 4.2.1.20). Catalysed by tryptophan synthase alpha chain: EGX58_10990; tryptophan synthase beta chain: trpB (EGX58_10995).

[Reaction sequence 3]
1) Chorismate <=> Prephenate (R01715, EC 5.4.99.5). Catalysed by chorismate mutase: EGX58_09815; 3-deoxy-7-phosphoheptulonate synthase / chorismate mutase: aroF.
2) Prephenate => Phenylpyruvate. Prephenate <=> Phenylpyruvate + H2O + CO2 (R01373, EC 4.2.1.51). Catalysed by prephenate dehydratase: EGX58_08560.
3) Phenylpyruvate <=> L-Phenylalanine. L-Phenylalanine + 2-Oxoglutarate <=> Phenylpyruvate + L-Glutamate (R00694, EC 2.6.1.9). Catalysed by histidinol-phosphate aminotransferase: hisC (EGX58_02665).

[Reaction sequence 4]
1) Chorismate <=> Prephenate. Reaction R01715 (EGX58_09815, aroF), as in step 1 of reaction sequence 3.
2) Prephenate <=> 3-(4-Hydroxyphenyl)pyruvate. Prephenate + NAD+ <=> 3-(4-Hydroxyphenyl)pyruvate + CO2 + NADH + H+ (R01728, EC 1.3.1.12). Catalysed by prephenate dehydrogenase: EGX58_11030.
3) 3-(4-Hydroxyphenyl)pyruvate <=> L-Tyrosine. L-Tyrosine + 2-Oxoglutarate <=> 3-(4-Hydroxyphenyl)pyruvate + L-Glutamate (R00734, EC 2.6.1.9). Catalysed by histidinol-phosphate aminotransferase: hisC.

[Further reactions]
L-Arogenate => L-Phenylalanine. L-Arogenate <=> L-Phenylalanine + H2O + CO2 (R00691, EC 4.2.1.51). Catalysed by prephenate dehydratase: EGX58_08560.
Indoleglycerol phosphate <=> Indole. Indoleglycerol phosphate <=> Indole + D-Glyceraldehyde 3-phosphate (R02340, EC 4.2.1.20). Catalysed by tryptophan synthase alpha chain: EGX58_10990; tryptophan synthase beta chain: trpB.
Indole => L-Tryptophan. L-Serine + Indole <=> L-Tryptophan + H2O (R00674, EC 4.2.1.20). Catalysed by tryptophan synthase alpha chain: EGX58_10990; tryptophan synthase beta chain: trpB.

Name of this pathway: Phenylalanine, tyrosine and tryptophan biosynthesis - Staphylococcus hominis
KEGG pathway shom00400
Class: Metabolism > Amino acid metabolism

[Modules complete in this genome]
Shikimate pathway, phosphoenolpyruvate + erythrose-4P => chorismate (M00022)
Tryptophan biosynthesis, chorismate => tryptophan (M00023)
